# Tryptophan metabolism - Mycobacterium senriense
KEGG pathway mser00380
Organism: Mycobacterium senriense (Prokaryotes > Bacteria > Actinomycetota > Mycobacterium)
The steps and any description are KEGG's general ones. This genome's genes are matched to them by orthology.
Only part of this genome's gene assignments is listed here.
Class: Metabolism > Amino acid metabolism

[Reactions]
* L-Tryptophan => L-Formylkynurenine. L-Tryptophan + Oxygen <=> L-Formylkynurenine (R00678, EC 1.13.11.11). Catalysed by tryptophan 2,3-dioxygenase: MTY59_39930.
* 3-Hydroxyanthranilate => Cinnavalininate. 2 3-Hydroxyanthranilate + 4 Oxygen <=> Cinnavalininate + 2 Superoxide + 2 Hydrogen peroxide + 2 H+ (R02670, EC 1.11.1.21, 1.11.1.6). Catalysed by catalase: MTY59_02670, katA (MTY59_22520); catalase-peroxidase: katG2 (MTY59_41550).
* Indole-3-acetaldehyde => Indole-3-acetate. Indole-3-acetaldehyde + NAD+ + H2O <=> Indole-3-acetate + NADH + H+ (R02678, EC 1.2.1.3). Catalysed by aldehyde dehydrogenase (NAD+): MTY59_31610, MTY59_34040.
* (Indol-3-yl)acetamide => Indole-3-acetate. (Indol-3-yl)acetamide + H2O <=> Indole-3-acetate + Ammonia (R03096, EC 3.5.1.4). Catalysed by amidase: MTY59_25190, amiB2 (MTY59_32260), amiA2 (MTY59_36020), amiC (MTY59_53540).
* 3-Hydroxykynurenamine => 4,8-Dihydroxyquinoline. 3-Hydroxykynurenamine + Oxygen <=> 4,8-Dihydroxyquinoline + Ammonia + Hydrogen peroxide (R04907, EC 1.4.3.4). Catalysed by monoamine oxidase: MTY59_30800.
* 2-Oxoadipate => Glutaryl-CoA. 2-Oxoadipate + CoA + NAD+ <=> Glutaryl-CoA + CO2 + NADH + H+ (R01933, EC 1.2.1.-). Catalysed by dihydrolipoyl dehydrogenase: lpdC (MTY59_09120).
* Glutaryl-CoA => Crotonoyl-CoA. Glutaryl-CoA + Electron-transferring flavoprotein <=> Crotonoyl-CoA + Reduced electron-transferring flavoprotein + CO2 (R02488, EC 1.3.8.6). Catalysed by glutaryl-CoA dehydrogenase: fadE7 (MTY59_09980).
* Crotonoyl-CoA => (S)-3-Hydroxybutanoyl-CoA. (S)-3-Hydroxybutanoyl-CoA <=> Crotonoyl-CoA + H2O (R03026, EC 4.2.1.17). Catalysed by enoyl-CoA hydratase: echA17 (MTY59_00520), echA8 (MTY59_30160), echA14 (MTY59_34350), echA12 (MTY59_48700); 3-hydroxyacyl-CoA dehydrogenase / enoyl-CoA hydratase / 3-hydroxybutyryl-CoA epimerase: fadB (MTY59_27710).
* (S)-3-Hydroxybutanoyl-CoA => Acetoacetyl-CoA. (S)-3-Hydroxybutanoyl-CoA + NAD+ <=> Acetoacetyl-CoA + NADH + H+ (R01975, EC 1.1.1.35). Catalysed by 3-hydroxyacyl-CoA dehydrogenase / enoyl-CoA hydratase / 3-hydroxybutyryl-CoA epimerase: fadB.
* Acetoacetyl-CoA => Acetyl-CoA. 2 Acetyl-CoA <=> CoA + Acetoacetyl-CoA (R00238, EC 2.3.1.9). Catalysed by acetyl-CoA C-acetyltransferase: atoB (MTY59_16270), MTY59_17020, MTY59_27700, MTY59_28790, fadA3 (MTY59_30190), MTY59_37020.
* 5-Hydroxykynurenamine => 4,6-Dihydroxyquinoline. 5-Hydroxykynurenamine + H2O + Oxygen <=> 4,6-Dihydroxyquinoline + Ammonia + Hydrogen peroxide + H2O (R04908, EC 1.4.3.4). Catalysed by monoamine oxidase: MTY59_30800.
* Serotonin => 5-Hydroxyindoleacetaldehyde. Serotonin + H2O + Oxygen <=> 5-Hydroxyindoleacetaldehyde + Ammonia + Hydrogen peroxide (R02908, EC 1.4.3.4). Catalysed by monoamine oxidase: MTY59_30800.
* 5-Hydroxyindoleacetaldehyde => 5-Hydroxyindoleacetate. 5-Hydroxyindoleacetaldehyde + NAD+ + H2O <=> 5-Hydroxyindoleacetate + H+ + NADH (R04903, EC 1.2.1.3). Catalysed by aldehyde dehydrogenase (NAD+): MTY59_31610, MTY59_34040.
* Tryptamine => Indole-3-acetaldehyde. Tryptamine + H2O + Oxygen <=> Indole-3-acetaldehyde + Ammonia + Hydrogen peroxide (R02173, EC 1.4.3.4). Catalysed by monoamine oxidase: MTY59_30800.
